Erythritol degradation in Paracoccus aestuariivivens

Class: Carbohydrate metabolism. Proteins placed by automatic annotation (unreviewed entries).

Member: L-erythrulose-1-phosphate isomerase (EC 5.3.1.33). Genes: tpiA (GL286_12700, A0A6L6JCY0)
  L-erythrulose 1-phosphate = D-erythrulose 4-phosphate [RHEA:49588]
